Multi-process regulation > Programmed Cell Death (PCD) system > co-regulatory protein (GILP)
Physcomitrium patens, MapMan bin assignment (MapMan store resource 542)

Identifier: 27.2.2
Parent bin: Multi-process regulation > Programmed Cell Death (PCD) system

Genes assigned to this bin (1):
- pp3c26_1170v3.1
